AGORA2 Brachyspira aalborgi PC390II: Folate metabolism
Organism: Brachyspira aalborgi PC390II
12 reactions and 12 genes.

1. 4-amino-4-deoxychorismate synthase, EC 2.6.1.85
   chorismate + L-glutamine => 4-amino-4-deoxychorismate + L-glutamate  (cytosol)
   Genes: Brachyspira_aalborgi_PC390II__.RAST.CDS.870

2. dihydrofolate synthase, EC 6.3.2.12
   ATP + Dihydropteroate + L-glutamate => ADP + 7,8-Dihydrofolate + H+ + phosphate  (cytosol)
   Genes: Brachyspira_aalborgi_PC390II__.RAST.CDS.1934 and Brachyspira_aalborgi_PC390II__.RAST.CDS.1934

3. dihydrofolate reductase, EC 1.5.1.3
   7,8-Dihydrofolate + NADP+ <=> Folate + NADPH  (cytosol)
   Genes: Brachyspira_aalborgi_PC390II__.RAST.CDS.1004

4. Dihydrofolate Reductase, EC 1.5.1.3
   7,8-Dihydrofolate + H+ + NADPH <=> NADP+ + 5,6,7,8-Tetrahydrofolate  (cytosol)
   Genes: Brachyspira_aalborgi_PC390II__.RAST.CDS.1004

5. TetrahydrofolateL-glutamate gamma-ligase (ADP-forming), EC 6.3.2.17
   ATP + L-glutamate + 5,6,7,8-Tetrahydrofolate => ADP + H+ + phosphate + Tetrahydrofolyl-[Glu](2)  (cytosol)
   Genes: Brachyspira_aalborgi_PC390II__.RAST.CDS.1934 and Brachyspira_aalborgi_PC390II__.RAST.CDS.1934

6. Formate-Tetrahydrofolate Ligase, EC 6.3.2.17
   ATP + Formate + 5,6,7,8-Tetrahydrofolate => 10-Formyltetrahydrofolate + ADP + phosphate  (cytosol)
   Genes: Brachyspira_aalborgi_PC390II__.RAST.CDS.823

7. Folylpolyglutamate Synthetase (10Fthf), EC 6.3.2.17
   10-Formyltetrahydrofolate + ATP + 4 L-glutamate => 10-formyltetrahydrofolate-[Glu](5) + ADP + 3 H2O + H+ + phosphate  (cytosol)
   Genes: Brachyspira_aalborgi_PC390II__.RAST.CDS.1934 and Brachyspira_aalborgi_PC390II__.RAST.CDS.1934

8. Methenyltetrahydrofolate Cyclohydrolase, EC 3.5.4.9
   H2O + 5,10-Methenyltetrahydrofolate <=> 10-Formyltetrahydrofolate + H+  (cytosol)
   Genes: Brachyspira_aalborgi_PC390II__.RAST.CDS.823 or ((Brachyspira_aalborgi_PC390II__.RAST.CDS.1 or Brachyspira_aalborgi_PC390II__.RAST.CDS.2341 or Brachyspira_aalborgi_PC390II__.RAST.CDS.1785 or Brachyspira_aalborgi_PC390II__.RAST.CDS.896 or Brachyspira_aalborgi_PC390II__.RAST.CDS.2407) and (Brachyspira_aalborgi_PC390II__.RAST.CDS.896 or Brachyspira_aalborgi_PC390II__.RAST.CDS.2407 or Brachyspira_aalborgi_PC390II__.RAST.CDS.1785 or Brachyspira_aalborgi_PC390II__.RAST.CDS.2341 or Brachyspira_aalborgi_PC390II__.RAST.CDS.1))

9. Formiminotetrahydrofolate Cyclodeaminase (Ec 4.3.1.4), EC 3.2.1.18
   5-Formiminotetrahydrofolate + 2 H+ <=> 5,10-Methenyltetrahydrofolate + Ammonium  (cytosol)
   Genes: Brachyspira_aalborgi_PC390II__.RAST.CDS.1365

10. Methylenetetrahydrofolate Dehydrogenase (NADP), EC 1.5.1.5
   5,10-Methylenetetrahydrofolate + NADP+ <=> 5,10-Methenyltetrahydrofolate + NADPH  (cytosol)
   Genes: (Brachyspira_aalborgi_PC390II__.RAST.CDS.896 or Brachyspira_aalborgi_PC390II__.RAST.CDS.2407 or Brachyspira_aalborgi_PC390II__.RAST.CDS.1785 or Brachyspira_aalborgi_PC390II__.RAST.CDS.2341 or Brachyspira_aalborgi_PC390II__.RAST.CDS.1) and (Brachyspira_aalborgi_PC390II__.RAST.CDS.2407 or Brachyspira_aalborgi_PC390II__.RAST.CDS.896 or Brachyspira_aalborgi_PC390II__.RAST.CDS.1785 or Brachyspira_aalborgi_PC390II__.RAST.CDS.2341 or Brachyspira_aalborgi_PC390II__.RAST.CDS.1)

11. 5-Formethyltetrahydrofolate Cyclo-Ligase, EC 6.3.3.2
   5-formyltetrahydrofolate(2-) + ATP => ADP + 5,10-Methenyltetrahydrofolate + phosphate  (cytosol)
   Genes: Brachyspira_aalborgi_PC390II__.RAST.CDS.19

12. methylenetetrahydrofolate reductase NADPH2, EC 1.5.1.20
   5-Methyltetrahydrofolate + NADP+ <=> 2 H+ + 5,10-Methylenetetrahydrofolate + NADPH  (cytosol)
   Genes: Brachyspira_aalborgi_PC390II__.RAST.CDS.2027